Protein biosynthesis > organelle machinery > plastidial ribosome > plastidial ribosome-associated proteins > ribosome biogenesis factor (RsgA)
Triticum aestivum, MapMan bin assignment (PLAZA 5.0)

Identifier: 17.7.2.3.4
Parent bin: Protein biosynthesis > organelle machinery > plastidial ribosome > plastidial ribosome-associated proteins

Genes assigned to this bin (3):
- LOC123045288 (small ribosomal subunit biogenesis GTPase RsgA 1, mitochondrial)
- LOC123053126 (small ribosomal subunit biogenesis GTPase RsgA 1, mitochondrial)
- LOC123189033 (small ribosomal subunit biogenesis GTPase RsgA 1, mitochondrial)
